A KEGG organism pathway
Organism: Amycolatopsis orientalis (Prokaryotes > Bacteria > Actinomycetota > Amycolatopsis)
Projected from a reference pathway through KEGG orthologs, so not all of it need apply to this organism.

## Reaction sequence 1
(1) Pantothenate => D-4'-Phosphopantothenate. ATP + Pantothenate <=> ADP + D-4'-Phosphopantothenate (R03018, EC 2.7.1.33). Catalysed by type I pantothenate kinase: SD37_40925; type III pantothenate kinase: SD37_02975.
(2) D-4'-Phosphopantothenate => (R)-4'-Phosphopantothenoyl-L-cysteine. CTP + D-4'-Phosphopantothenate + L-Cysteine <=> CMP + Diphosphate + (R)-4'-Phosphopantothenoyl-L-cysteine (R04231, EC 6.3.2.5). Catalysed by phosphopantothenoylcysteine decarboxylase / phosphopantothenate---cysteine ligase: SD37_14770.
(3) (R)-4'-Phosphopantothenoyl-L-cysteine => Pantetheine 4'-phosphate. (R)-4'-Phosphopantothenoyl-L-cysteine <=> Pantetheine 4'-phosphate + CO2 (R03269, EC 4.1.1.36). Catalysed by phosphopantothenoylcysteine decarboxylase / phosphopantothenate---cysteine ligase: SD37_14770.
(4) Pantetheine 4'-phosphate <=> Dephospho-CoA. ATP + Pantetheine 4'-phosphate <=> Diphosphate + Dephospho-CoA (R03035, EC 2.7.7.3). Catalysed by pantetheine-phosphate adenylyltransferase: SD37_29830.
(5) Dephospho-CoA => CoA. ATP + Dephospho-CoA <=> ADP + CoA (R00130, EC 2.7.1.24). Catalysed by dephospho-CoA kinase: SD37_25365.

## Reaction sequence 2 (genes listed for only part of it)
(1) L-Valine <=> 3-Methyl-2-oxobutanoic acid. L-Valine + 2-Oxoglutarate <=> 3-Methyl-2-oxobutanoic acid + L-Glutamate (R01214, EC 2.6.1.42). Catalysed by branched-chain amino acid aminotransferase: SD37_28100.
(2) 3-Methyl-2-oxobutanoic acid => 2-Dehydropantoate. 5,10-Methylenetetrahydrofolate + 3-Methyl-2-oxobutanoic acid + H2O <=> Tetrahydrofolate + 2-Dehydropantoate (R01226, EC 2.1.2.11). Catalysed by 3-methyl-2-oxobutanoate hydroxymethyltransferase: SD37_35190.
(3) 2-Dehydropantoate <=> (R)-Pantoate. Reaction R02472. No gene is listed for this step.
(4) New starting compound: L-Aspartate => beta-Alanine. L-Aspartate <=> beta-Alanine + CO2 (R00489, EC 4.1.1.11). Catalysed by aspartate 1-decarboxylase: SD37_02970.
(5) (R)-Pantoate + beta-Alanine => Pantothenate. ATP + (R)-Pantoate + beta-Alanine <=> AMP + Diphosphate + Pantothenate (R02473, EC 6.3.2.1). Catalysed by pantoate--beta-alanine ligase: SD37_02965.

## Further reactions
3-Aminopropanal => beta-Alanine. 3-Aminopropanal + NAD+ + H2O <=> beta-Alanine + NADH + H+ (R00904, EC 1.2.1.3). Catalysed by aldehyde dehydrogenase (NAD+): SD37_20705, SD37_36820, SD37_09460.
Pantetheine 4'-phosphate <=> Dephospho-CoA. Dephospho-CoA + H2O <=> Pantetheine 4'-phosphate + AMP (R03036, EC 3.6.1.9). Catalysed by nucleoside triphosphate diphosphatase: SD37_10510.
CoA + Apo-[acyl-carrier protein] => Acyl-carrier protein + Adenosine 3',5'-bisphosphate. CoA + Apo-[acyl-carrier protein] <=> Adenosine 3',5'-bisphosphate + Acyl-carrier protein (R01625, EC 2.7.8.-). Catalysed by 4'-phosphopantetheinyl transferase: SD37_04590.
Pyruvate => (S)-2-Acetolactate. (S)-2-Acetolactate + CO2 <=> 2 Pyruvate (R00226, EC 2.2.1.6). Catalysed by acetolactate synthase I/II/III large subunit: SD37_39380, SD37_07030, SD37_09110, SD37_14115; acetolactate synthase I/III small subunit: SD37_09115.
(S)-2-Acetolactate => (R)-2,3-Dihydroxy-3-methylbutanoate. (R)-2,3-Dihydroxy-3-methylbutanoate + NADP+ <=> (S)-2-Acetolactate + NADPH + H+ (R04439, EC 1.1.1.86). Catalysed by ketol-acid reductoisomerase: SD37_09120.
(R)-2,3-Dihydroxy-3-methylbutanoate => 3-Methyl-2-oxobutanoic acid. (R)-2,3-Dihydroxy-3-methylbutanoate <=> 3-Methyl-2-oxobutanoic acid + H2O (R04441, EC 4.2.1.9). Catalysed by dihydroxy-acid dehydratase: SD37_09100, SD37_18470.
5,6-Dihydrouracil => 3-Ureidopropionate. 5,6-Dihydrouracil + H2O <=> 3-Ureidopropionate (R02269, EC 3.5.2.2). Catalysed by dihydropyrimidinase: SD37_30835.
3-Ureidopropionate => beta-Alanine. 3-Ureidopropionate + H2O <=> beta-Alanine + CO2 + Ammonia (R00905, EC 3.5.1.6). Catalysed by beta-ureidopropionase: SD37_30830; beta-ureidopropionase / N-carbamoyl-L-amino-acid hydrolase: SD37_34885.
Pantetheine => Pantetheine 4'-phosphate. ATP + Pantetheine <=> ADP + Pantetheine 4'-phosphate (R02971, EC 2.7.1.33). Catalysed by type I pantothenate kinase: SD37_40925; type III pantothenate kinase: SD37_02975.
N-((R)-Pantothenoyl)-L-cysteine => (R)-4'-Phosphopantothenoyl-L-cysteine. ATP + N-((R)-Pantothenoyl)-L-cysteine <=> ADP + (R)-4'-Phosphopantothenoyl-L-cysteine (R04391, EC 2.7.1.33). Catalysed by type I pantothenate kinase: SD37_40925; type III pantothenate kinase: SD37_02975.

Name of this pathway: Pantothenate and CoA biosynthesis - Amycolatopsis orientalis
KEGG pathway aori00770
Class: Metabolism > Metabolism of cofactors and vitamins

## Modules complete in this genome
Valine/isoleucine biosynthesis, pyruvate => valine / 2-oxobutanoate => isoleucine (M00019)
Coenzyme A biosynthesis, pantothenate => CoA (M00120)
